Protein modification > glycosylation > N-linked glycosylation > complex N-glycan maturation
Ceratophyllum demersum, MapMan bin assignment (PLAZA 5.0)

Identifier: 18.1.1.6
Parent bin: Protein modification > glycosylation > N-linked glycosylation
Child terms with annotated genes: Protein modification > glycosylation > N-linked glycosylation > complex N-glycan maturation > class-I glucosidase I (1); Protein modification > glycosylation > N-linked glycosylation > complex N-glycan maturation > alpha-1,4-fucosyltransferase (2); Protein modification > glycosylation > N-linked glycosylation > complex N-glycan maturation > class-II glucosidase II heterodimer (3); Protein modification > glycosylation > N-linked glycosylation > complex N-glycan maturation > class-I alpha-mannosidase I (2); Protein modification > glycosylation > N-linked glycosylation > complex N-glycan maturation > class-II alpha-mannosidase II (2); Protein modification > glycosylation > N-linked glycosylation > complex N-glycan maturation > N-acetylglucosamine transferase (GnT-I) (2); Protein modification > glycosylation > N-linked glycosylation > complex N-glycan maturation > N-acetylglucosaminyltransferase (GnT-II) (1); Protein modification > glycosylation > N-linked glycosylation > complex N-glycan maturation > beta-1,2-xylosyltransferase (1); Protein modification > glycosylation > N-linked glycosylation > complex N-glycan maturation > alpha-1,3-fucosyltransferase (2); Protein modification > glycosylation > N-linked glycosylation > complex N-glycan maturation > beta-1,3-galactosyltransferase (2)

Protein modification > glycosylation > N-linked glycosylation > complex N-glycan maturation > class-I glucosidase I (1):
CDE05G0715

Protein modification > glycosylation > N-linked glycosylation > complex N-glycan maturation > alpha-1,4-fucosyltransferase (2):
CDE06G2084, CDE08G0118

Protein modification > glycosylation > N-linked glycosylation > complex N-glycan maturation > class-II glucosidase II heterodimer (3):
- CDE02G4587
- CDE04G2707
- CDE07G1880

Protein modification > glycosylation > N-linked glycosylation > complex N-glycan maturation > class-I alpha-mannosidase I (2):
CDE02G4461 CDE06G0530

Protein modification > glycosylation > N-linked glycosylation > complex N-glycan maturation > class-II alpha-mannosidase II (2):
CDE04G3424, CDE07G0682

Protein modification > glycosylation > N-linked glycosylation > complex N-glycan maturation > N-acetylglucosamine transferase (GnT-I) (2):
- CDE07G0143
- CDE07G2075

Protein modification > glycosylation > N-linked glycosylation > complex N-glycan maturation > N-acetylglucosaminyltransferase (GnT-II) (1):
CDE05G3376

Protein modification > glycosylation > N-linked glycosylation > complex N-glycan maturation > beta-1,2-xylosyltransferase (1):
CDE07G1634

Protein modification > glycosylation > N-linked glycosylation > complex N-glycan maturation > alpha-1,3-fucosyltransferase (2):
CDE06G1279, CDE08G1667

Protein modification > glycosylation > N-linked glycosylation > complex N-glycan maturation > beta-1,3-galactosyltransferase (2):
CDE06G2215, CDE08G0424
